One subsystem of EMBL GEMs Bifidobacterium subtile LMG 11597, a genome-scale metabolic model of Bifidobacterium subtile LMG 11597: 9 reactions and 11 genes.
The model file names no subsystems; reactions are grouped by the subsystem or pathway that their identifiers have in BiGG, VMH, KEGG or MetaCyc, so a group may be only a fragment of its pathway.

reaction | equation | compartment | EC | gene rule | PMID
Acetate kinase | Acetate + ATP <-> Acetyl phosphate + ADP | cytosol | 2.7.2.15 | WP_024462916.1 or WP_024463684.1 | -
Phosphotransacetylase | Acetyl-CoA + Phosphate <-> Acetyl phosphate + CoA | cytosol | 2.3.1.8 | WP_051245937.1 | -
D-Lactaldehyde NAD+ oxidoreductase (glutathione-formylating) | Reduced glutathione + D-Lactaldehyde + NAD+ <-> H+ + (R)-S-Lactoylglutathione + NADH | cytosol | - | - | -
D-lactate dehydrogenase | D-Lactate + NAD+ <-> H+ + NADH + Pyruvate | cytosol | 1.1.1.28 | WP_024462709.1 | -
Pyruvate formate lyase | CoA + Pyruvate -> Acetyl-CoA + Formate | cytosol | 2.3.1.54 | WP_024462732.1 or (WP_024462732.1 and WP_024462733.1) or (WP_024464145.1 and WP_081672787.1) | -
Acetaldehyde dehydrogenase (acetylating) | Acetaldehyde + CoA + NAD+ <-> Acetyl-CoA + H+ + NADH | cytosol | 1.2.1.10 | WP_024464328.1 | -
Pyruvate Oxidase (2) | H+ + H2O + 1.5 O2 + Phosphate + Pyruvate -> Acetyl phosphate + CO2 + 2 Hydrogen peroxide | cytosol | - | WP_024464369.1 | -
Alcohol dehydrogenase  reverse rxn  acetaldehyde   ethanol | Acetaldehyde + H+ + NADH -> Ethanol + NAD+ | cytosol | 1.1.1.71 | WP_024462910.1 | -
Alcohol dehydrogenase (ethanol) | Ethanol + NAD+ <-> Acetaldehyde + H+ + NADH | cytosol | 1.1.1.71 | WP_024462910.1 | -

Subsystem: Pyruvate metabolism